CoA synthesis in Bacteroides dorei CL02T00C15
Subsystem of AGORA2 Bacteroides dorei CL02T00C15, a genome-scale metabolic model of Bacteroides dorei CL02T00C15, version 2.01. It holds 12 reactions and 14 genes.

- apoprotein + CoA -> acyl carrier protein + H+ + adenosine 3,5-bismonophosphate(4-) in the cytosol. acyl-carrier protein synthase (EC 2.7.8.7), encoded by WP_008654694.1 or HMPREF1063_RS06790.
- ATP + pantetheine <-> ADP + H+ + Pantetheine 4-phosphate in the cytosol. ATP:Pantothenate 4-Phosphotransferase (EC 2.7.1.33), encoded by 997875.3.356_9.peg or 997875.3.4650_8.peg.
- ATP + H+ + Pantetheine 4-phosphate -> Dephospho-CoA + Diphosphate in the cytosol. Phosphopantetheine Adenylyltransferase (Ec 2.7.7.3), encoded by 997875.3.2890_15.peg or 997875.3.3652_16.peg.
- ATP + Dephospho-CoA -> ADP + CoA + H+ in the cytosol. Dephospho Coenzyme A Kinase (EC 2.7.1.24), encoded by 997875.3.4632_12.peg.
- 2-Dehydropantoate <-> 3-methyl-2-oxobutanoate + formaldehyde in the cytosol. 2 dehydropantoate formaldehyde lyase 3 methyl 2 oxobutanoate forming, encoded by HMPREF1063_RS02060 or HMPREF1063_RS01210.
- 3-methyl-2-oxobutanoate + H2O + 5,10-Methylenetetrahydrofolate -> 2-Dehydropantoate + 5,6,7,8-Tetrahydrofolate in the cytosol. 3-methyl-2-oxobutanoate hydroxymethyltransferase (EC 2.1.2.11), encoded by 997875.3.133.peg.
- 2-Dehydropantoate + H+ + NADPH -> NADP+ + (R)-Pantoate in the cytosol. 2-dehydropantoate 2-reductase (EC 1.1.1.169), encoded by 997875.3.2927.peg.
- beta-alanine + ATP + (R)-Pantoate -> AMP + H+ + (R)-Pantothenate + Diphosphate in the cytosol. pantothenate synthase (EC 6.3.2.1), encoded by 997875.3.27.peg.
- ATP + (R)-Pantothenate -> D-4-Phosphopantothenate + ADP + H+ in the cytosol. Pantothenate Kinase (EC 2.7.1.33), encoded by 997875.3.356_9.peg or 997875.3.4650_8.peg.
- D-4-Phosphopantothenate + ATP + L-cysteine -> N-((R)-4-Phosphopantothenoyl)-L-cysteine + AMP + H+ + Diphosphate in the cytosol. Phosphopantothenate-Cysteine Ligase (EC 6.3.2.-, 6.3.2.5), encoded by HMPREF1063_RS24400.
- N-((R)-4-Phosphopantothenoyl)-L-cysteine + H+ -> CO2 + Pantetheine 4-phosphate in the cytosol. Phosphopantothenoylcysteine Decarboxylase (EC 4.1.1.36), encoded by 997875.3.33.peg.
- D-4-Phosphopantothenate + CTP + L-cysteine -> N-((R)-4-Phosphopantothenoyl)-L-cysteine + CMP + H+ + Diphosphate in the cytosol. (R)-4-Phosphopantothenate:L-Cysteine Ligase Ec:6.3.2.5, encoded by 997875.3.33.peg.

Genes: HMPREF1063_RS02060, HMPREF1063_RS01210, WP_008654694.1, HMPREF1063_RS06790, 997875.3.4632_12.peg, 997875.3.2927.peg, 997875.3.133.peg, 997875.3.27.peg, 997875.3.356_9.peg, 997875.3.4650_8.peg, 997875.3.33.peg, HMPREF1063_RS24400, 997875.3.2890_15.peg, 997875.3.3652_16.peg